Nicotinate and nicotinamide metabolism - Serratia nematodiphila
KEGG pathway snem00760
Organism: Serratia nematodiphila (Prokaryotes > Bacteria > Enterobacteria > Serratia)
Derived from the reference map by orthology, which does not show that the pathway is active here.
Class: Metabolism > Metabolism of cofactors and vitamins

## NAD biosynthesis, aspartate => quinolinate => NAD (module M00115, complete in this genome)
1. L-Aspartate => Iminoaspartate. L-Aspartate + Oxygen <=> Iminoaspartate + Hydrogen peroxide (R00481, EC 1.4.3.16). Catalysed by L-aspartate oxidase: nadB (NLX84_18945). Alternatively: L-Aspartate + NAD+ <=> Iminoaspartate + NADH + H+ (R07410, EC 1.4.1.21). Catalysed by aspartate dehydrogenase: NLX84_20655. Alternatively: L-Aspartate + NADP+ <=> Iminoaspartate + NADPH + H+ (R07407, EC 1.4.1.21). Catalysed by aspartate dehydrogenase: NLX84_20655.
2. Iminoaspartate => Quinolinate. Quinolinate + 2 H2O + Orthophosphate <=> Iminoaspartate + Glycerone phosphate (R04292, EC 2.5.1.72). Catalysed by quinolinate synthase: nadA (NLX84_06240).
3. Quinolinate => Nicotinate D-ribonucleotide. Nicotinate D-ribonucleotide + Diphosphate + CO2 <=> Quinolinate + 5-Phospho-alpha-D-ribose 1-diphosphate (R03348, EC 2.4.2.19). Catalysed by nicotinate-nucleotide pyrophosphorylase (carboxylating): nadC (NLX84_03570).
4. Nicotinate D-ribonucleotide <=> Deamino-NAD+. ATP + Nicotinate D-ribonucleotide <=> Diphosphate + Deamino-NAD+ (R03005, EC 2.7.7.1, 2.7.7.18). Catalysed by nicotinate-nucleotide adenylyltransferase: nadD (NLX84_05790); HTH-type transcriptional regulator, transcriptional repressor of NAD biosynthesis genes: nadR (NLX84_03030).
5. Deamino-NAD+ => NAD+. ATP + Deamino-NAD+ + L-Glutamine + H2O <=> AMP + Diphosphate + NAD+ + L-Glutamate (R00257, EC 6.3.5.1). Catalysed by NAD+ synthase (glutamine-hydrolysing): NLX84_18820.

## Nicotinate degradation, nicotinate => fumarate (module M00622, complete in this genome)
1. Nicotinate => 6-Hydroxynicotinate. Nicotinate + H2O + 2 Ferricytochrome <=> 6-Hydroxynicotinate + 2 Ferrocytochrome + 2 H+ (R09473, EC 1.17.2.1). Catalysed by nicotinate dehydrogenase subunit A: NLX84_11790, NLX84_12620; nicotinate dehydrogenase subunit B: NLX84_11795, NLX84_12615.
2. 6-Hydroxynicotinate => 2,5-Dihydroxypyridine. 6-Hydroxynicotinate + NADH + Oxygen + H+ <=> 2,5-Dihydroxypyridine + NAD+ + CO2 + H2O (R08764, EC 1.14.13.114). Catalysed by 6-hydroxynicotinate 3-monooxygenase: NLX84_11775.
3. 2,5-Dihydroxypyridine => N-Formylmaleamic acid. 2,5-Dihydroxypyridine + Oxygen <=> N-Formylmaleamic acid (R09125, EC 1.13.11.9). Catalysed by 2,5-dihydroxypyridine 5,6-dioxygenase: NLX84_11780.
4. N-Formylmaleamic acid => Maleamate. N-Formylmaleamic acid + H2O <=> Maleamate + Formate (R09126, EC 3.5.1.106). Catalysed by N-formylmaleamate deformylase: NLX84_11770.
5. Maleamate => Maleic acid. Maleic acid + Ammonia <=> Maleamate + H2O (R03540, EC 3.5.1.107). Catalysed by maleamate amidohydrolase: NLX84_11760.
6. Maleic acid <=> Fumarate (R01087, EC 5.2.1.1). Catalysed by maleate isomerase: NLX84_11765.

## Further reactions
- Succinate semialdehyde => Succinate. Succinate semialdehyde + NAD+ + H2O <=> Succinate + NADH + H+ (R00713, EC 1.2.1.16). Catalysed by succinate-semialdehyde dehydrogenase / glutarate-semialdehyde dehydrogenase: NLX84_12770, gabD (NLX84_15625), NLX84_21865.
- Succinate semialdehyde => Succinate. Succinate semialdehyde + NADP+ + H2O <=> Succinate + NADPH + H+ (R00714, EC 1.2.1.16, 1.2.1.79). Catalysed by succinate-semialdehyde dehydrogenase / glutarate-semialdehyde dehydrogenase: NLX84_12770, gabD, NLX84_21865.
- Nicotinate D-ribonucleotide <=> Nicotinate. Nicotinate D-ribonucleotide + Diphosphate + ADP + Orthophosphate <=> Nicotinate + 5-Phospho-alpha-D-ribose 1-diphosphate + ATP + H2O + H+ (R01724, EC 6.3.4.21). Catalysed by nicotinate phosphoribosyltransferase: pncB (NLX84_08630).
- Nicotinate D-ribonucleotide => Nicotinate D-ribonucleoside. Nicotinate D-ribonucleotide + H2O <=> Nicotinate D-ribonucleoside + Orthophosphate (R03346, EC 3.1.3.5). Catalysed by 5'-nucleotidase: NLX84_02390; 5'-nucleotidase: NLX84_05920; 5'/3'-nucleotidase: surE (NLX84_03785); 5'-nucleotidase / UDP-sugar diphosphatase: ushA (NLX84_05375).
- Nicotinate D-ribonucleoside <=> Nicotinate. Nicotinate D-ribonucleoside + Orthophosphate <=> Nicotinate + alpha-D-Ribose 1-phosphate + H+ (R02295, EC 2.4.2.1). Catalysed by purine-nucleoside phosphorylase: xapA (NLX84_21630); purine-nucleoside phosphorylase: deoD (NLX84_03005).
- Deamino-NAD+ => Nicotinate D-ribonucleotide. Deamino-NAD+ + H2O <=> AMP + Nicotinate D-ribonucleotide (R03004, EC 3.6.1.22, 3.6.1.9). Catalysed by NAD+ diphosphatase: nudC (NLX84_01225); nucleoside triphosphate diphosphatase: mazG (NLX84_03640).
- Nicotinamide => Nicotinate. Nicotinamide + H2O <=> Nicotinate + Ammonia (R01268, EC 3.5.1.19). Catalysed by nicotinamidase/pyrazinamidase: pncA (NLX84_13800).
- NAD+ => Nicotinamide D-ribonucleotide. NAD+ + H2O <=> AMP + Nicotinamide D-ribonucleotide (R00103, EC 3.6.1.22, 3.6.1.9). Catalysed by NAD+ diphosphatase: nudC; nucleoside triphosphate diphosphatase: mazG.
- Nicotinamide D-ribonucleotide <=> NAD+. ATP + Nicotinamide D-ribonucleotide <=> Diphosphate + NAD+ (R00137, EC 2.7.7.1, 2.7.7.18). Catalysed by nicotinate-nucleotide adenylyltransferase: nadD; HTH-type transcriptional regulator, transcriptional repressor of NAD biosynthesis genes: nadR.
- NAD+ => NADP+. ATP + NAD+ <=> ADP + NADP+ (R00104, EC 2.7.1.23). Catalysed by NAD+ kinase: nadK (NLX84_18985).
- NAD+ <=> NADP+. NADPH + NAD+ <=> NADP+ + NADH (R00112, EC 1.6.1.1). Catalysed by NAD(P) transhydrogenase: sthA (NLX84_24190).
- NAD+ => Nicotinamide. NAD+ + Histone N6-acetyl-L-lysine + H2O <=> Nicotinamide + Histone-L-lysine + O-Acetyl-ADP-ribose + H+ (R10633, EC 2.3.1.286). Catalysed by NAD-dependent protein deacetylase/lipoamidase: cobB (NLX84_10210).
- NAD+ => Nicotinamide. NAD+ + Protein N6-acetyl-L-lysine + H2O <=> Nicotinamide + Protein lysine + O-Acetyl-ADP-ribose + H+ (R10634, EC 2.3.1.286). Catalysed by NAD-dependent protein deacetylase/lipoamidase: cobB.
- NAD+ <=> NADP+. NADPH + NAD+ + H+ <=> NADP+ + NADH + H+ (R13176, EC 7.1.1.1). Catalysed by proton-translocating NAD(P)+ transhydrogenase subunit alpha: pntA (NLX84_13000); proton-translocating NAD(P)+ transhydrogenase subunit beta: pntB (NLX84_12995).
- Nicotinamide D-ribonucleotide => Nicotinate D-ribonucleotide. Nicotinamide D-ribonucleotide + H2O <=> Nicotinate D-ribonucleotide + Ammonia (R02322, EC 3.5.1.42). Catalysed by nicotinamide-nucleotide amidase: pncC (NLX84_03860).
- Nicotinamide D-ribonucleotide => Nicotinamide-beta-riboside. Nicotinamide D-ribonucleotide + H2O <=> Nicotinamide-beta-riboside + Orthophosphate (R02323, EC 3.1.3.5). Catalysed by 5'-nucleotidase: NLX84_02390; 5'-nucleotidase: NLX84_05920; 5'/3'-nucleotidase: surE; 5'-nucleotidase / UDP-sugar diphosphatase: ushA.
- Nicotinamide-beta-riboside <=> Nicotinamide. Nicotinamide-beta-riboside + Orthophosphate <=> Nicotinamide + alpha-D-Ribose 1-phosphate (R02294, EC 2.4.2.1). Catalysed by purine-nucleoside phosphorylase: xapA; purine-nucleoside phosphorylase: deoD.
- Nicotinamide-beta-riboside => Nicotinamide D-ribonucleotide. ATP + Nicotinamide-beta-riboside <=> ADP + Nicotinamide D-ribonucleotide (R02324, EC 2.7.1.22). Catalysed by HTH-type transcriptional regulator, transcriptional repressor of NAD biosynthesis genes: nadR.

## Modules complete in this genome
- NAD biosynthesis, aspartate => quinolinate => NAD (M00115)
- Nicotinate degradation, nicotinate => fumarate (M00622)
